A KEGG organism pathway
Organism: Pseudomonas lundensis (Prokaryotes > Bacteria > other Gammaproteobacteria > Pseudomonas)
The steps and any description are KEGG's general ones. This genome's genes are matched to them by orthology.

[Interactions and regulation (reference wiring, genes placed by orthology)]
  AA042_01490 [qseC] activates AA042_02685 [kdpE] by phosphorylation.

[Genes]
  AA042_12660: RNA chaperone Hfq [K03666]
  AA042_07675: anthranilate synthase component I [K01657; EC 4.1.3.27]
  AA042_07670: anthranilate/aminodeoxychorismate synthase component II [K01658; EC 4.1.3.27]
  AA042_00240: 3-deoxy-7-phosphoheptulonate synthase [K01626; EC 2.5.1.54]
  AA042_02575: 3-deoxy-7-phosphoheptulonate synthase [K01626; EC 2.5.1.54]
  AA042_03240: 3-deoxy-7-phosphoheptulonate synthase [K01626; EC 2.5.1.54]
  AA042_01490: two-component sensor histidine kinase [K07645; EC 2.7.13.3]
  AA042_02685: DNA-binding response regulator [K07667]
  AA042_06195: glutamate decarboxylase [K01580; EC 4.1.1.15]
  AA042_06205: GadC [K20265]
  AA042_05190: P-type conjugative transfer protein TrbJ [K20266]
  AA042_05200: P-type conjugative transfer protein TrbL [K07344]
  AA042_02475: ABC transporter substrate-binding protein [K02055]
  AA042_07705: spermidine/putrescine ABC transporter substrate-binding protein [K02055]
  AA042_02490: ABC transporter permease [K02053]
  AA042_07695: polyamine ABC transporter permease [K02053]
  AA042_02485: ABC transporter permease [K02054]
  AA042_02495: spermidine/putrescine ABC transporter ATP-binding protein [K02052]
  AA042_07710: spermidine/putrescine ABC transporter ATP-binding protein [K02052]
  AA042_12830: branched chain amino acid ABC transporter substrate-binding protein [K01999]
  AA042_04575: leucine ABC transporter subunit substrate-binding protein LivK [K01999]
  AA042_12835: branched-chain amino acid ABC transporter permease LivH [K01997]
  AA042_04580: branched-chain amino acid ABC transporter permease LivH [K01997]
  AA042_04585: high-affinity branched-chain amino acid ABC transporter permease LivM [K01998]
  AA042_12840: branched-chain amino acid ABC transporter permease [K01998]
  AA042_12845: ABC transporter ATP-binding protein [K01995]
  AA042_04590: high-affinity branched-chain amino acid ABC transporter ATP-binding protein LivG [K01995]
  AA042_04595: ABC transporter ATP-binding protein [K01996]
  AA042_12850: ABC transporter ATP-binding protein [K01996]
  AA042_16340: long-chain fatty acid--CoA ligase [K01897; EC 6.2.1.3]
  AA042_16345: long-chain fatty acid--CoA ligase [K01897; EC 6.2.1.3]
  AA042_07650: transcriptional regulator Crp [K10914]
  AA042_15235: ubiquinone biosynthesis methyltransferase UbiE [K20331; EC 2.1.1.349]
  AA042_15225: GTP cyclohydrolase [K01497; EC 3.5.4.25]
  AA042_07170: GTP cyclohydrolase II [K01497; EC 3.5.4.25]
  AA042_15220: hypothetical protein [K20332]
  AA042_15230: serine/threonine protein kinase [K20333]
  AA042_15215: riboflavin biosynthesis protein RibD [K11752; EC 3.5.4.26, 1.1.1.193]
  AA042_07200: riboflavin biosynthesis protein RibD [K11752; EC 3.5.4.26, 1.1.1.193]
  AA042_15240: hypothetical protein [K09936]
  AA042_15200: efflux transporter periplasmic adaptor subunit [K18306]
  AA042_15195: multidrug efflux protein [K18307]
  AA042_04535: multidrug transporter [K18139]
  AA042_01330: nickel ABC transporter substrate-binding protein [K02035]
  AA042_01325: peptide ABC transporter permease [K02033]
  AA042_01320: peptide ABC transporter permease [K02034]
  AA042_01315: peptide ABC transporter ATP-binding protein [K02031]
  AA042_01310: nickel ABC transporter ATP-binding protein [K02032]
  AA042_10410: membrane protein insertase YidC [K03217]
  AA042_05455: hypothetical protein [K03217]
  AA042_07520: preprotein translocase subunit SecE [K03073]
  AA042_14000: preprotein translocase subunit SecG [K03075]
  AA042_07355: preprotein translocase subunit SecY [K03076]
  AA042_05390: preprotein translocase subunit YajC [K03210]
  AA042_16950: preprotein translocase subunit SecA [K03070; EC 7.4.2.8]
  AA042_08880: signal recognition particle-docking protein FtsY [K03110]
  AA042_11600: protein-export chaperone SecB [K03071]
  AA042_15475: signal recognition particle protein [K03106; EC 3.6.5.4]

Name of this pathway: Quorum sensing - Pseudomonas lundensis
KEGG pathway plq02024
Class: Cellular Processes > Cellular community - prokaryotes

Quorum sensing (QS) is a regulatory system that allows bacteria to share information about cell density and adjust gene expression accordingly. All QS bacteria produce and release chemical signal molecules called autoinducers (AIs) that increase in concentration as a function of cell density. The most commonly studied AIs belong to one of the following three categories: acylated homoserine lactones, also referred to as AI-1, used by Gram-negative bacteria; peptide signals, used by Gram-positive bacteria; and AI-2, used by both Gram-negative and Gram-positive bacteria. QS can be divided into at least 4 steps: production of AIs by the bacterial cell; release of AIs, either actively or passively, into the surrounding environment; recognition of AIs by specific receptors; and leading to changes in gene regulation once they exceed a threshold concentration. The processes controlled by QS include virulence, competence, conjugation, antibiotic production, motility, sporulation, and biofilm formation.
